A KEGG organism pathway
Organism: Clavibacter sepedonicus (Prokaryotes > Bacteria > Actinomycetota > Clavibacter)
Genes are placed on KEGG's reference pathway by orthology. The organism may not use every step.

## Reactions
  Propanoyl-CoA => (S)-Methylmalonyl-CoA. ATP + Propanoyl-CoA + HCO3- <=> ADP + Orthophosphate + (S)-Methylmalonyl-CoA (R01859, EC 6.4.1.3). Catalysed by acetyl-CoA/propionyl-CoA/long-chain acyl-CoA carboxylase, biotin carboxylase, biotin carboxyl carrier protein: accC (CMS0609); propionyl-CoA/long-chain acyl-CoA carboxylase carboxyl transferase subunit: CMS0618.
  2-Phosphoglycolate => Glycolate. 2-Phosphoglycolate + H2O <=> Glycolate + Orthophosphate (R01334, EC 3.1.3.18). Catalysed by phosphoglycolate phosphatase: CMS2184.
  Glycolate + Oxygen <=> Glyoxylate + Hydrogen peroxide (R00475, EC 1.1.3.15). Catalysed by glycolate dehydrogenase FAD-linked subunit: CMS1162.
  Hydrogen peroxide => Oxygen. 2 Hydrogen peroxide <=> Oxygen + 2 H2O (R00009, EC 1.11.1.6). Catalysed by catalase: katA (CMS2235).
  Glyoxylate + L-Glutamate => 2-Oxoglutarate + Glycine. Glycine + 2-Oxoglutarate <=> Glyoxylate + L-Glutamate (R00372, EC 2.6.1.-). Catalysed by 2-aminoadipate transaminase: CMS3105.
  Glyoxylate => Glycine. L-Alanine + Glyoxylate <=> Pyruvate + Glycine (R00369, EC 2.6.1.-). Catalysed by 2-aminoadipate transaminase: CMS3105.
  Glycine => L-Serine. 5,10-Methylenetetrahydrofolate + Glycine + H2O <=> Tetrahydrofolate + L-Serine (R00945, EC 2.1.2.1). Catalysed by glycine hydroxymethyltransferase: CMS0586.
  Glycine => Ammonia. Glycine + Tetrahydrofolate + NAD+ <=> 5,10-Methylenetetrahydrofolate + Ammonia + CO2 + NADH + H+ (R01221, EC 1.4.1.27). Catalysed by glycine cleavage system P protein (glycine dehydrogenase): gcvP (CMS2222); dihydrolipoyl dehydrogenase: pdhD (CMS1625); glycine cleavage system T protein (aminomethyltransferase): gcvT (CMS2224); glycine cleavage system H protein: gcvH (CMS2223).
  Acetyl-CoA + Oxaloacetate <=> Citrate. Citrate + CoA <=> Acetyl-CoA + H2O + Oxaloacetate (R00351, EC 2.3.3.1, 2.3.3.5). Catalysed by citrate synthase: gltA (CMS2203); 2-methylcitrate synthase: CMS2312.
  Citrate <=> cis-Aconitate. Citrate <=> cis-Aconitate + H2O (R01325, EC 4.2.1.3). Catalysed by aconitate hydratase A / 2-methylisocitrate dehydratase: acnA (CMS1643).
  cis-Aconitate <=> Isocitrate. Isocitrate <=> cis-Aconitate + H2O (R01900, EC 4.2.1.3). Catalysed by aconitate hydratase A / 2-methylisocitrate dehydratase: acnA.
  2-Oxoglutarate + Glyoxylate => 2-Hydroxy-3-oxoadipate. 2-Hydroxy-3-oxoadipate + CO2 <=> 2-Oxoglutarate + Glyoxylate (R00474, EC 2.2.1.5). Catalysed by multifunctional 2-oxoglutarate metabolism enzyme: CMS2072.
  Glycolate => Glyoxylate. Glycolate + Acceptor <=> Glyoxylate + Reduced acceptor (R00476, EC 1.1.99.14). Catalysed by glycolate dehydrogenase FAD-linked subunit: CMS1162.
  L-Glutamate => L-Glutamine. ATP + L-Glutamate + Ammonia <=> ADP + Orthophosphate + L-Glutamine (R00253, EC 6.3.1.2). Catalysed by glutamine synthetase: glnA2 (CMS1617), glnA (CMS1619).
  D-Glycerate => 2-Phospho-D-glycerate. D-Glycerate + ATP <=> 2-Phospho-D-glycerate + ADP (R08572, EC 2.7.1.165). Catalysed by glycerate 2-kinase: CMS3090.
  Acetate => Acetyl-CoA. ATP + Acetate + CoA <=> AMP + Diphosphate + Acetyl-CoA (R00235, EC 6.2.1.1). Catalysed by acetyl-CoA synthetase: CMS0181, CMS1297, acsA (CMS2035).
  N-Formylderivatives => Formate. 10-Formyltetrahydrofolate + H2O <=> Formate + Tetrahydrofolate (R00944, EC 3.5.1.10). Catalysed by formyltetrahydrofolate deformylase: CMS0596.

Name of this pathway: Glyoxylate and dicarboxylate metabolism - Clavibacter sepedonicus
KEGG pathway cms00630
Class: Metabolism > Carbohydrate metabolism

## Modules complete in this genome
  Glycine cleavage system (M00621)
